Clusters of the STRING functional association network
Organism: Microdochium bolleyi

Glutathione transferase activity, and Thioredoxin peroxidase activity: A0A136IJH0 (Aromatic ring-opening dioxygenase); A0A136IJT8 (Uncharacterized protein); A0A136IK74 (Extradiol ring-cleavage dioxygenase, class III enzyme, subunit B); A0A136IL78 (Glutathione S-transferase); A0A136ILQ7 (Uncharacterized protein); A0A136IMZ7 (Glutathione S-transferase); A0A136IN73 (Glutathione S-transferase); A0A136IPK2 (Glutathione S-transferase); A0A136IQB5 (Uncharacterized protein); A0A136IQY3 (S-adenosyl-L-methionine-dependent methyltransferase); A0A136IUA6 (Uncharacterized protein); A0A136IWN6 (F-box domain-containing protein); A0A136IX06 (Uncharacterized protein); A0A136IXC9 (Thioredoxin-like protein); A0A136J3Y9 (GST N-terminal domain-containing protein); A0A136J6A5 (Glutathione S-transferase); A0A136J6Q3 (Uncharacterized protein); A0A136J8L7 (Glutathione S-transferase); A0A136JAP2 (Uncharacterized protein); A0A136JBU1 (Glutathione transferase 1); A0A136JCK7 (Glutathione S-transferase domain-containing protein); A0A136JH91 (Uncharacterized protein); A0A136JIH4 (Uncharacterized protein); A0A136JJK3 (Uncharacterized protein); A0A136JJV2 (Uncharacterized protein); A0A136JKH7 (Uncharacterized protein); A0A136JKP2 (Uncharacterized protein); A0A136JKP4 (Uncharacterized protein)
Glutathione transferase activity, and Cell redox homeostasis: A0A136IJT8 (Uncharacterized protein); A0A136IK74 (Extradiol ring-cleavage dioxygenase, class III enzyme, subunit B); A0A136IL78 (Glutathione S-transferase); A0A136ILQ7 (Uncharacterized protein); A0A136IMZ7 (Glutathione S-transferase); A0A136IN73 (Glutathione S-transferase); A0A136IPK2 (Glutathione S-transferase); A0A136IQB5 (Uncharacterized protein); A0A136IWN6 (F-box domain-containing protein); A0A136IX06 (Uncharacterized protein); A0A136IXC9 (Thioredoxin-like protein); A0A136J3Y9 (GST N-terminal domain-containing protein); A0A136J6A5 (Glutathione S-transferase); A0A136J6Q3 (Uncharacterized protein); A0A136J8L7 (Glutathione S-transferase); A0A136JAP2 (Uncharacterized protein); A0A136JBU1 (Glutathione transferase 1); A0A136JCK7 (Glutathione S-transferase domain-containing protein); A0A136JH91 (Uncharacterized protein); A0A136JIH4 (Uncharacterized protein); A0A136JKH7 (Uncharacterized protein); A0A136JKP2 (Uncharacterized protein)
Glutathione transferase activity: A0A136IJT8 (Uncharacterized protein); A0A136IL78 (Glutathione S-transferase); A0A136ILQ7 (Uncharacterized protein); A0A136IMZ7 (Glutathione S-transferase); A0A136IN73 (Glutathione S-transferase); A0A136IPK2 (Glutathione S-transferase); A0A136J3Y9 (GST N-terminal domain-containing protein); A0A136J6A5 (Glutathione S-transferase); A0A136J6Q3 (Uncharacterized protein); A0A136J8L7 (Glutathione S-transferase); A0A136JAP2 (Uncharacterized protein); A0A136JBU1 (Glutathione transferase 1); A0A136JCK7 (Glutathione S-transferase domain-containing protein); A0A136JH91 (Uncharacterized protein); A0A136JIH4 (Uncharacterized protein); A0A136JKH7 (Uncharacterized protein); A0A136JKP2 (Uncharacterized protein)
Glutathione transferase activity: A0A136IL78 (Glutathione S-transferase); A0A136ILQ7 (Uncharacterized protein); A0A136IMZ7 (Glutathione S-transferase); A0A136IN73 (Glutathione S-transferase); A0A136IPK2 (Glutathione S-transferase); A0A136J3Y9 (GST N-terminal domain-containing protein); A0A136J6A5 (Glutathione S-transferase); A0A136J6Q3 (Uncharacterized protein); A0A136JBU1 (Glutathione transferase 1); A0A136JCK7 (Glutathione S-transferase domain-containing protein); A0A136JKH7 (Uncharacterized protein); A0A136JKP2 (Uncharacterized protein)
Glutathione S-transferase, N-terminal domain, and Icosanoid metabolic process: A0A136ILQ7 (Uncharacterized protein); A0A136IMZ7 (Glutathione S-transferase); A0A136IN73 (Glutathione S-transferase); A0A136J6Q3 (Uncharacterized protein); A0A136JCK7 (Glutathione S-transferase domain-containing protein); A0A136JKH7 (Uncharacterized protein); A0A136JKP2 (Uncharacterized protein)
Glutathione S-transferase, C-terminal domain, and Oxidoreductase activity, acting on phosphorus or arsenic in donors: A0A136IL78 (Glutathione S-transferase); A0A136IPK2 (Glutathione S-transferase); A0A136J3Y9 (GST N-terminal domain-containing protein); A0A136J6A5 (Glutathione S-transferase); A0A136JBU1 (Glutathione transferase 1)
Glutathione synthesis and recycling, and Peptidase family M1 domain: A0A136IM70 (Aminopeptidase); A0A136IPF4 (Gamma-glutamyltranspeptidase); A0A136IS36 (Gamma-glutamyltranspeptidase); A0A136J175 (Glutamate-cysteine ligase); A0A136J199 (Uncharacterized protein); A0A136J1Z0 (Leukotriene A-4 hydrolase); A0A136J4D1 (Peptidase family M20/M25/M40); A0A136J8A0 (Peptidase family M20/M25/M40); A0A136JCF2 (Glutathione synthetase); A0A136JCI5 (M20_dimer domain-containing protein); A0A136JF27 (Aminopeptidase); A0A136JGP2 (Gamma-glutamyltransferase); A0A136JJP2 (Aminopeptidase)
Glutathione synthesis and recycling: A0A136IS36 (Gamma-glutamyltranspeptidase); A0A136J175 (Glutamate-cysteine ligase); A0A136J199 (Uncharacterized protein); A0A136J4D1 (Peptidase family M20/M25/M40); A0A136JCF2 (Glutathione synthetase); A0A136JGP2 (Gamma-glutamyltransferase)
Mixed, incl. Detoxification of Reactive Oxygen Species, and DJ-1/PfpI: A0A136IJ15 (Ubiquitin-related modifier 1); A0A136IKB8 (F-box domain-containing protein); A0A136IM99 (Class I glutamine amidotransferase-like protein); A0A136IMQ5 (DJ-1/PfpI family protein); A0A136IMW2 (Superoxide dismutase); A0A136INB9 (Superoxide dismutase); A0A136INF0 (Catalase-like domain-containing protein); katG (Catalase-peroxidase); A0A136IR40 (Thioredoxin reductase); A0A136IR52 (Peroxiredoxin); A0A136IV82 (Catalase); A0A136IVN3 (Catalase); A0A136IX34 (Uncharacterized protein); A0A136IZS3 (Putative thioredoxin); A0A136J0Q0 (Peroxiredoxin); uba4 (Adenylyltransferase and sulfurtransferase uba4); A0A136J4N4 (Glutaredoxin); A0A136J5F4 (Class I glutamine amidotransferase-like protein); A0A136J5S5 (Uncharacterized protein); A0A136J5V6 (Putative glutaredoxin); A0A136J5V9 (Uncharacterized protein); URM1-2 (Ubiquitin-related modifier 1); A0A136J782 (Glutathione peroxidase); A0A136J8Z0 (Alkyl hydroperoxide reductase-like protein/ thiol specific antioxidant); katG-2 (Catalase-peroxidase); A0A136J9D1 (Peroxiredoxin); A0A136J9R9 (Superoxide dismutase [Cu-Zn]); A0A136JA39 (Catalase-like domain-containing protein); A0A136JAK3 (Thioredoxin domain-containing protein); A0A136JB77 (Heavy-metal-associated domain-containing protein); A0A136JBM5 (Catalase); A0A136JCH4 (Superoxide dismutase); A0A136JDE6 (Thioredoxin-like protein); A0A136JE77 (Uncharacterized protein); A0A136JGD2 (Uncharacterized protein); A0A136JGJ9 (Peptide methionine sulfoxide); A0A136JHA4 (Class I glutamine amidotransferase-like protein); A0A136JHE6 (Uncharacterized protein); A0A136JHF5 (WD40-repeat-containing domain protein); A0A136JHG0 (Rgp1-domain-containing protein); A0A136JJC9 (Uncharacterized protein)
Detoxification of Reactive Oxygen Species, and DJ-1/PfpI: A0A136IKB8 (F-box domain-containing protein); A0A136IM99 (Class I glutamine amidotransferase-like protein); A0A136IMQ5 (DJ-1/PfpI family protein); A0A136IMW2 (Superoxide dismutase); A0A136INB9 (Superoxide dismutase); A0A136INF0 (Catalase-like domain-containing protein); katG (Catalase-peroxidase); A0A136IR40 (Thioredoxin reductase); A0A136IR52 (Peroxiredoxin); A0A136IV82 (Catalase); A0A136IVN3 (Catalase); A0A136IX34 (Uncharacterized protein); A0A136IZS3 (Putative thioredoxin); A0A136J0Q0 (Peroxiredoxin); A0A136J4N4 (Glutaredoxin); A0A136J5F4 (Class I glutamine amidotransferase-like protein); A0A136J5S5 (Uncharacterized protein); A0A136J5V6 (Putative glutaredoxin); A0A136J5V9 (Uncharacterized protein); A0A136J782 (Glutathione peroxidase); katG-2 (Catalase-peroxidase); A0A136J9R9 (Superoxide dismutase [Cu-Zn]); A0A136JA39 (Catalase-like domain-containing protein); A0A136JAK3 (Thioredoxin domain-containing protein); A0A136JB77 (Heavy-metal-associated domain-containing protein); A0A136JBM5 (Catalase); A0A136JCH4 (Superoxide dismutase); A0A136JDE6 (Thioredoxin-like protein); A0A136JE77 (Uncharacterized protein); A0A136JGD2 (Uncharacterized protein); A0A136JGJ9 (Peptide methionine sulfoxide); A0A136JHA4 (Class I glutamine amidotransferase-like protein); A0A136JHE6 (Uncharacterized protein); A0A136JJC9 (Uncharacterized protein)
Reactive oxygen species metabolic process, and Glyoxal metabolic process: A0A136IM99 (Class I glutamine amidotransferase-like protein); A0A136IMQ5 (DJ-1/PfpI family protein); A0A136IMW2 (Superoxide dismutase); A0A136INB9 (Superoxide dismutase); A0A136INF0 (Catalase-like domain-containing protein); katG (Catalase-peroxidase); A0A136IV82 (Catalase); A0A136IVN3 (Catalase); A0A136J5F4 (Class I glutamine amidotransferase-like protein); A0A136J5S5 (Uncharacterized protein); A0A136J5V9 (Uncharacterized protein); katG-2 (Catalase-peroxidase); A0A136J9R9 (Superoxide dismutase [Cu-Zn]); A0A136JA39 (Catalase-like domain-containing protein); A0A136JB77 (Heavy-metal-associated domain-containing protein); A0A136JBM5 (Catalase); A0A136JCH4 (Superoxide dismutase); A0A136JE77 (Uncharacterized protein); A0A136JHA4 (Class I glutamine amidotransferase-like protein); A0A136JJC9 (Uncharacterized protein)
Response to superoxide, and Glyoxal metabolic process: A0A136IM99 (Class I glutamine amidotransferase-like protein); A0A136IMQ5 (DJ-1/PfpI family protein); A0A136IMW2 (Superoxide dismutase); A0A136INB9 (Superoxide dismutase); A0A136J5F4 (Class I glutamine amidotransferase-like protein); A0A136J5S5 (Uncharacterized protein); A0A136J5V9 (Uncharacterized protein); A0A136J9R9 (Superoxide dismutase [Cu-Zn]); A0A136JA39 (Catalase-like domain-containing protein); A0A136JB77 (Heavy-metal-associated domain-containing protein); A0A136JCH4 (Superoxide dismutase); A0A136JE77 (Uncharacterized protein)
Glyoxal metabolic process, and Superoxide dismutase activity: A0A136IM99 (Class I glutamine amidotransferase-like protein); A0A136IMQ5 (DJ-1/PfpI family protein); A0A136J5S5 (Uncharacterized protein); A0A136J5V9 (Uncharacterized protein); A0A136JA39 (Catalase-like domain-containing protein); A0A136JE77 (Uncharacterized protein)
Mixed, incl. Activation of the AP-1 family of transcription factors, and NMS complex: A0A136IIP5 (BZIP domain-containing protein); A0A136IJ34 (BZIP domain-containing protein); A0A136IK46 (BZIP domain-containing protein); A0A136IM01 (BZIP domain-containing protein); A0A136IPK1 (Centromere protein Chl4/mis15/CENP-N); A0A136IQS0 (Uncharacterized protein); A0A136ITG2 (BZIP domain-containing protein); A0A136IWG9 (Uncharacterized protein); A0A136IZJ7 (Uncharacterized protein); A0A136J0Q4 (Uncharacterized protein); A0A136J0R3 (Aft1 HRA domain-domain-containing protein); A0A136J0T2 (Kinetochore-associated protein Dsn1/Mis13); A0A136J1V3 (Spc7 kinetochore protein-domain-containing protein); A0A136J207 (Uncharacterized protein); A0A136J4B4 (Uncharacterized protein); A0A136J807 (Cleft lip and palate transmembrane 1); A0A136J827 (BZIP domain-containing protein); A0A136J842 (Uncharacterized protein); A0A136J9N3 (Uncharacterized protein); A0A136J9U7 (BZIP domain-containing protein); A0A136J9W4 (Cenp-O kinetochore centromere component-domain-containing protein); A0A136JDD3 (Nuf2 family protein); A0A136JDN2 (Spc24 subunit of Ndc80-domain-containing protein); A0A136JHI4 (TPR_REGION domain-containing protein); A0A136JHX4 (BZIP domain-containing protein); A0A136JI32 (HEC/Ndc80p family-domain-containing protein); A0A136JIR4 (BZIP domain-containing protein); A0A136JJ49 (Chromosome segregation protein Spc25-domain-containing protein); A0A136JJE3 (APH domain-containing protein); A0A136JK55 (WD40-repeat-containing domain protein)
Superoxide dismutase-like, copper/zinc binding domain superfamily, and Manganese/iron superoxide dismutase: A0A136IMW2 (Superoxide dismutase); A0A136INB9 (Superoxide dismutase); A0A136J5F4 (Class I glutamine amidotransferase-like protein); A0A136J9R9 (Superoxide dismutase [Cu-Zn]); A0A136JB77 (Heavy-metal-associated domain-containing protein); A0A136JCH4 (Superoxide dismutase)
Mixed, incl. NMS complex, and MIS12/MIND type complex: A0A136IJ34 (BZIP domain-containing protein); A0A136IK46 (BZIP domain-containing protein); A0A136IPK1 (Centromere protein Chl4/mis15/CENP-N); A0A136IZJ7 (Uncharacterized protein); A0A136J0Q4 (Uncharacterized protein); A0A136J0T2 (Kinetochore-associated protein Dsn1/Mis13); A0A136J1V3 (Spc7 kinetochore protein-domain-containing protein); A0A136J207 (Uncharacterized protein); A0A136J807 (Cleft lip and palate transmembrane 1); A0A136J842 (Uncharacterized protein); A0A136J9W4 (Cenp-O kinetochore centromere component-domain-containing protein); A0A136JDD3 (Nuf2 family protein); A0A136JDN2 (Spc24 subunit of Ndc80-domain-containing protein); A0A136JI32 (HEC/Ndc80p family-domain-containing protein); A0A136JIR4 (BZIP domain-containing protein); A0A136JJ49 (Chromosome segregation protein Spc25-domain-containing protein)
Catalase activity: A0A136INF0 (Catalase-like domain-containing protein); A0A136IV82 (Catalase); A0A136IVN3 (Catalase); katG-2 (Catalase-peroxidase); A0A136JBM5 (Catalase)
Mixed, incl. Protein repair, and Glutaredoxin subgroup: A0A136IKB8 (F-box domain-containing protein); A0A136IR40 (Thioredoxin reductase); A0A136IR52 (Peroxiredoxin); A0A136IZS3 (Putative thioredoxin); A0A136J0Q0 (Peroxiredoxin); A0A136J4N4 (Glutaredoxin); A0A136J5V6 (Putative glutaredoxin); A0A136J782 (Glutathione peroxidase); A0A136JAK3 (Thioredoxin domain-containing protein); A0A136JDE6 (Thioredoxin-like protein); A0A136JGD2 (Uncharacterized protein); A0A136JGJ9 (Peptide methionine sulfoxide)
Glutaredoxin subgroup, and Protein repair: A0A136IR40 (Thioredoxin reductase); A0A136J4N4 (Glutaredoxin); A0A136J5V6 (Putative glutaredoxin); A0A136J782 (Glutathione peroxidase); A0A136JDE6 (Thioredoxin-like protein); A0A136JGJ9 (Peptide methionine sulfoxide)
Redoxin, and Protein repair: A0A136IKB8 (F-box domain-containing protein); A0A136IR52 (Peroxiredoxin); A0A136IZS3 (Putative thioredoxin); A0A136J0Q0 (Peroxiredoxin); A0A136JAK3 (Thioredoxin domain-containing protein); A0A136JGD2 (Uncharacterized protein)
NMS complex, and MIS12/MIND type complex: A0A136IZJ7 (Uncharacterized protein); A0A136J0T2 (Kinetochore-associated protein Dsn1/Mis13); A0A136J1V3 (Spc7 kinetochore protein-domain-containing protein); A0A136J207 (Uncharacterized protein); A0A136JDD3 (Nuf2 family protein); A0A136JDN2 (Spc24 subunit of Ndc80-domain-containing protein); A0A136JI32 (HEC/Ndc80p family-domain-containing protein); A0A136JJ49 (Chromosome segregation protein Spc25-domain-containing protein)
Mixed, incl. NADP-dependent oxidoreductase domain, and Regulation of nuclear cell cycle DNA replication: A0A136IK80 (Uncharacterized protein); A0A136IL01 (NADP-dependent oxidoreductase domain-containing protein); A0A136ILT0 (Aldo/keto reductase); A0A136IMU5 (NADP-dependent oxidoreductase domain-containing protein); A0A136INU7 (Aldo-keto reductase); A0A136IQC1 (GCY protein); A0A136IQH5 (Oxidoreductase); A0A136IQJ5 (Aldo/keto reductase); A0A136IRY3 (P4Hc domain-containing protein); A0A136ISE1 (Zn(2)-C6 fungal-type domain-containing protein); A0A136IUT9 (Aldo-keto reductase-like protein); A0A136IV72 (Aldo/keto reductase); A0A136IVM1 (Putative aryl-alcohol protein); A0A136IVY1 (Uncharacterized protein); A0A136IW30 (Uncharacterized protein); A0A136IWK4 (Zn(2)-C6 fungal-type domain-containing protein); A0A136IX70 (Quinone oxidoreductase); A0A136IXT5 (Uncharacterized protein); A0A136IY15 (NADP-dependent oxidoreductase domain-containing protein); A0A136IY86 (L-galactose dehydrogenase); A0A136IYP3 (Uncharacterized protein); A0A136IZ78 (NADP-dependent oxidoreductase domain-containing protein); A0A136IZP4 (PKS_ER domain-containing protein); A0A136J0L5 (PKS_ER domain-containing protein); A0A136J0Y8 (Voltage-gated potassium channel subunit beta-1 channel subunit beta-1); A0A136J326 (Aldo/keto reductase); A0A136J6T5 (Uncharacterized protein); A0A136J6V1 (NADP-dependent oxidoreductase domain-containing protein); A0A136J6X5 (Zn(2)-C6 fungal-type domain-containing protein); A0A136J6Z4 (Zn(2)-C6 fungal-type domain-containing protein); A0A136J736 (NADP-dependent oxidoreductase domain-containing protein); A0A136J771 (L-threo-3-deoxy-hexulosonate aldolase); A0A136J8A9 (NADP-dependent oxidoreductase domain-containing protein); A0A136J8L0 (Multicopper oxidase-domain-containing protein); A0A136J9I7 (FAD/FMN-containing dehydrogenase); A0A136JAA0 (Putative sugar 1,4-lactone oxidase); A0A136JAL3 (Zn(2)-C6 fungal-type domain-containing protein); A0A136JB73 (Uncharacterized protein); A0A136JBA2 (Uncharacterized protein); A0A136JBF5 (Uncharacterized protein); A0A136JBH3 (Uncharacterized protein); A0A136JCB5 (NADP-dependent oxidoreductase domain-containing protein); A0A136JCM1 (NADP-dependent oxidoreductase domain-containing protein); A0A136JCP6 (Uncharacterized protein); A0A136JD09 (Zn(2)-C6 fungal-type domain-containing protein); A0A136JDB5 (NADP-dependent oxidoreductase domain-containing protein); A0A136JFS9 (Uncharacterized protein); A0A136JFZ8 (Uncharacterized protein); A0A136JGC4 (Uncharacterized protein); A0A136JGC8 (NADP-dependent oxidoreductase domain-containing protein); A0A136JH08 (Zn(2)-C6 fungal-type domain-containing protein); A0A136JH34 (GST N-terminal domain-containing protein); A0A136JIF5 (NADP-dependent oxidoreductase domain-containing protein); A0A136JJE5 (P4Hc domain-containing protein); A0A136JKL1 (Uncharacterized protein); A0A136JKR0 (Zn(2)-C6 fungal-type domain-containing protein)
Mixed, incl. NADP-dependent oxidoreductase domain, and Aflatoxin biosynthesis: A0A136IL01 (NADP-dependent oxidoreductase domain-containing protein); A0A136ILT0 (Aldo/keto reductase); A0A136INU7 (Aldo-keto reductase); A0A136IQC1 (GCY protein); A0A136IQH5 (Oxidoreductase); A0A136IQJ5 (Aldo/keto reductase); A0A136IRY3 (P4Hc domain-containing protein); A0A136ISE1 (Zn(2)-C6 fungal-type domain-containing protein); A0A136IUT9 (Aldo-keto reductase-like protein); A0A136IV72 (Aldo/keto reductase); A0A136IVM1 (Putative aryl-alcohol protein); A0A136IVY1 (Uncharacterized protein); A0A136IW30 (Uncharacterized protein); A0A136IWK4 (Zn(2)-C6 fungal-type domain-containing protein); A0A136IXT5 (Uncharacterized protein); A0A136IY15 (NADP-dependent oxidoreductase domain-containing protein); A0A136IY86 (L-galactose dehydrogenase); A0A136IYP3 (Uncharacterized protein); A0A136IZ78 (NADP-dependent oxidoreductase domain-containing protein); A0A136J0Y8 (Voltage-gated potassium channel subunit beta-1 channel subunit beta-1); A0A136J326 (Aldo/keto reductase); A0A136J6T5 (Uncharacterized protein); A0A136J6V1 (NADP-dependent oxidoreductase domain-containing protein); A0A136J6X5 (Zn(2)-C6 fungal-type domain-containing protein); A0A136J6Z4 (Zn(2)-C6 fungal-type domain-containing protein); A0A136J736 (NADP-dependent oxidoreductase domain-containing protein); A0A136J771 (L-threo-3-deoxy-hexulosonate aldolase); A0A136J8A9 (NADP-dependent oxidoreductase domain-containing protein); A0A136J8L0 (Multicopper oxidase-domain-containing protein); A0A136J9I7 (FAD/FMN-containing dehydrogenase); A0A136JAA0 (Putative sugar 1,4-lactone oxidase); A0A136JAL3 (Zn(2)-C6 fungal-type domain-containing protein); A0A136JB73 (Uncharacterized protein); A0A136JBA2 (Uncharacterized protein); A0A136JBH3 (Uncharacterized protein); A0A136JCB5 (NADP-dependent oxidoreductase domain-containing protein); A0A136JCM1 (NADP-dependent oxidoreductase domain-containing protein); A0A136JCP6 (Uncharacterized protein); A0A136JD09 (Zn(2)-C6 fungal-type domain-containing protein); A0A136JDB5 (NADP-dependent oxidoreductase domain-containing protein); A0A136JFS9 (Uncharacterized protein); A0A136JFZ8 (Uncharacterized protein); A0A136JH08 (Zn(2)-C6 fungal-type domain-containing protein); A0A136JIF5 (NADP-dependent oxidoreductase domain-containing protein); A0A136JJE5 (P4Hc domain-containing protein); A0A136JKL1 (Uncharacterized protein); A0A136JKR0 (Zn(2)-C6 fungal-type domain-containing protein)
Mixed, incl. NADP-dependent oxidoreductase domain, and Prolyl 4-hydroxylase: A0A136IL01 (NADP-dependent oxidoreductase domain-containing protein); A0A136ILT0 (Aldo/keto reductase); A0A136INU7 (Aldo-keto reductase); A0A136IQH5 (Oxidoreductase); A0A136IQJ5 (Aldo/keto reductase); A0A136IRY3 (P4Hc domain-containing protein); A0A136ISE1 (Zn(2)-C6 fungal-type domain-containing protein); A0A136IUT9 (Aldo-keto reductase-like protein); A0A136IV72 (Aldo/keto reductase); A0A136IVM1 (Putative aryl-alcohol protein); A0A136IVY1 (Uncharacterized protein); A0A136IW30 (Uncharacterized protein); A0A136IWK4 (Zn(2)-C6 fungal-type domain-containing protein); A0A136IXT5 (Uncharacterized protein); A0A136IY15 (NADP-dependent oxidoreductase domain-containing protein); A0A136IYP3 (Uncharacterized protein); A0A136IZ78 (NADP-dependent oxidoreductase domain-containing protein); A0A136J0Y8 (Voltage-gated potassium channel subunit beta-1 channel subunit beta-1); A0A136J326 (Aldo/keto reductase); A0A136J6T5 (Uncharacterized protein); A0A136J6V1 (NADP-dependent oxidoreductase domain-containing protein); A0A136J6X5 (Zn(2)-C6 fungal-type domain-containing protein); A0A136J6Z4 (Zn(2)-C6 fungal-type domain-containing protein); A0A136J8A9 (NADP-dependent oxidoreductase domain-containing protein); A0A136JAL3 (Zn(2)-C6 fungal-type domain-containing protein); A0A136JB73 (Uncharacterized protein); A0A136JBA2 (Uncharacterized protein); A0A136JBH3 (Uncharacterized protein); A0A136JCB5 (NADP-dependent oxidoreductase domain-containing protein); A0A136JCM1 (NADP-dependent oxidoreductase domain-containing protein); A0A136JCP6 (Uncharacterized protein); A0A136JD09 (Zn(2)-C6 fungal-type domain-containing protein); A0A136JDB5 (NADP-dependent oxidoreductase domain-containing protein); A0A136JFS9 (Uncharacterized protein); A0A136JFZ8 (Uncharacterized protein); A0A136JH08 (Zn(2)-C6 fungal-type domain-containing protein); A0A136JIF5 (NADP-dependent oxidoreductase domain-containing protein); A0A136JJE5 (P4Hc domain-containing protein); A0A136JKL1 (Uncharacterized protein); A0A136JKR0 (Zn(2)-C6 fungal-type domain-containing protein)
Mixed, incl. NADP-dependent oxidoreductase domain, and Prolyl 4-hydroxylase: A0A136IL01 (NADP-dependent oxidoreductase domain-containing protein); A0A136ILT0 (Aldo/keto reductase); A0A136INU7 (Aldo-keto reductase); A0A136IQH5 (Oxidoreductase); A0A136IQJ5 (Aldo/keto reductase); A0A136IRY3 (P4Hc domain-containing protein); A0A136ISE1 (Zn(2)-C6 fungal-type domain-containing protein); A0A136IUT9 (Aldo-keto reductase-like protein); A0A136IV72 (Aldo/keto reductase); A0A136IVM1 (Putative aryl-alcohol protein); A0A136IVY1 (Uncharacterized protein); A0A136IW30 (Uncharacterized protein); A0A136IWK4 (Zn(2)-C6 fungal-type domain-containing protein); A0A136IXT5 (Uncharacterized protein); A0A136IY15 (NADP-dependent oxidoreductase domain-containing protein); A0A136IYP3 (Uncharacterized protein); A0A136IZ78 (NADP-dependent oxidoreductase domain-containing protein); A0A136J326 (Aldo/keto reductase); A0A136J6T5 (Uncharacterized protein); A0A136J6V1 (NADP-dependent oxidoreductase domain-containing protein); A0A136J6X5 (Zn(2)-C6 fungal-type domain-containing protein); A0A136J6Z4 (Zn(2)-C6 fungal-type domain-containing protein); A0A136J8A9 (NADP-dependent oxidoreductase domain-containing protein); A0A136JAL3 (Zn(2)-C6 fungal-type domain-containing protein); A0A136JCB5 (NADP-dependent oxidoreductase domain-containing protein); A0A136JCM1 (NADP-dependent oxidoreductase domain-containing protein); A0A136JCP6 (Uncharacterized protein); A0A136JD09 (Zn(2)-C6 fungal-type domain-containing protein); A0A136JDB5 (NADP-dependent oxidoreductase domain-containing protein); A0A136JFS9 (Uncharacterized protein); A0A136JH08 (Zn(2)-C6 fungal-type domain-containing protein); A0A136JIF5 (NADP-dependent oxidoreductase domain-containing protein); A0A136JJE5 (P4Hc domain-containing protein); A0A136JKL1 (Uncharacterized protein); A0A136JKR0 (Zn(2)-C6 fungal-type domain-containing protein)
Mixed, incl. NADP-dependent oxidoreductase domain, and Prolyl 4-hydroxylase: A0A136IL01 (NADP-dependent oxidoreductase domain-containing protein); A0A136ILT0 (Aldo/keto reductase); A0A136INU7 (Aldo-keto reductase); A0A136IQJ5 (Aldo/keto reductase); A0A136IRY3 (P4Hc domain-containing protein); A0A136IUT9 (Aldo-keto reductase-like protein); A0A136IV72 (Aldo/keto reductase); A0A136IVM1 (Putative aryl-alcohol protein); A0A136IVY1 (Uncharacterized protein); A0A136IW30 (Uncharacterized protein); A0A136IWK4 (Zn(2)-C6 fungal-type domain-containing protein); A0A136IXT5 (Uncharacterized protein); A0A136IY15 (NADP-dependent oxidoreductase domain-containing protein); A0A136IZ78 (NADP-dependent oxidoreductase domain-containing protein); A0A136J326 (Aldo/keto reductase); A0A136J6V1 (NADP-dependent oxidoreductase domain-containing protein); A0A136J6X5 (Zn(2)-C6 fungal-type domain-containing protein); A0A136J6Z4 (Zn(2)-C6 fungal-type domain-containing protein); A0A136J8A9 (NADP-dependent oxidoreductase domain-containing protein); A0A136JAL3 (Zn(2)-C6 fungal-type domain-containing protein); A0A136JCB5 (NADP-dependent oxidoreductase domain-containing protein); A0A136JCM1 (NADP-dependent oxidoreductase domain-containing protein); A0A136JCP6 (Uncharacterized protein); A0A136JD09 (Zn(2)-C6 fungal-type domain-containing protein); A0A136JDB5 (NADP-dependent oxidoreductase domain-containing protein); A0A136JFS9 (Uncharacterized protein); A0A136JH08 (Zn(2)-C6 fungal-type domain-containing protein); A0A136JJE5 (P4Hc domain-containing protein); A0A136JKL1 (Uncharacterized protein)
